Sphingolipid metabolism - Vigna unguiculata (cowpea)
KEGG pathway vun00600
Organism: Vigna unguiculata (cowpea) (Eukaryotes > Plants > Eudicots > Pea family)
Genes are placed on KEGG's reference pathway by orthology. The organism may not use every step.
Class: Metabolism > Lipid metabolism

## Sphingosine biosynthesis (module M00099, complete in this genome)
Step 1: Palmitoyl-CoA => 3-Dehydrosphinganine. Palmitoyl-CoA + L-Serine <=> 3-Dehydrosphinganine + CoA + CO2 (R01281, EC 2.3.1.50). Catalysed by serine palmitoyltransferase: 114182659, LCB1 (114194377).
Step 2: 3-Dehydrosphinganine => Sphinganine. Sphinganine + NADP+ <=> 3-Dehydrosphinganine + NADPH + H+ (R02978, EC 1.1.1.102). Catalysed by 3-dehydrosphinganine reductase: TSC10A (114188999).
Step 3: Sphinganine => Dihydroceramide. Acyl-CoA + Sphinganine <=> CoA + Dihydroceramide (R06517, EC 2.3.1.291, 2.3.1.297). Catalysed by very-long-chain ceramide synthase: 114178984; ceramide synthase: LOH2 (114176332).
Step 4: Dihydroceramide => N-Acylsphingosine. Dihydroceramide + 2 Ferrocytochrome b5 + Oxygen + 2 H+ <=> N-Acylsphingosine + 2 Ferricytochrome b5 + 2 H2O (R06519, EC 1.14.19.17). Catalysed by sphingolipid 4-desaturase/C4-monooxygenase: DES-1-LIKE (114187027).
Step 5: N-Acylsphingosine => Sphingosine. N-Acylsphingosine + H2O <=> Fatty acid + Sphingosine (R01494, EC 3.5.1.23). Catalysed by neutral ceramidase: 114186833, 114187870, 114194394.

## Sphingosine degradation (module M00100, complete in this genome)
Step 1: Sphingosine => Sphingosine 1-phosphate. Sphingosine + ATP <=> Sphingosine 1-phosphate + ADP (R01926, EC 2.7.1.91). Catalysed by sphingosine kinase: 114178912, 114186773.
Step 2: Sphingosine 1-phosphate => Ethanolamine phosphate. Sphingosine 1-phosphate <=> Ethanolamine phosphate + Hexadecenal (R06516, EC 4.1.2.27). Catalysed by sphinganine-1-phosphate aldolase: DPL1 (114184961).

## Further reactions
* Dihydroceramide => Sphinganine. Dihydroceramide + H2O <=> Fatty acid + Sphinganine (R06518, EC 3.5.1.23). Catalysed by dihydroceramidase: 114179050, 114189697; neutral ceramidase: 114186833, 114187870, 114194394.
* Sphinganine => Sphinganine 1-phosphate. ATP + Sphinganine <=> ADP + Sphinganine 1-phosphate (R02976, EC 2.7.1.91). Catalysed by sphingosine kinase: 114178912, 114186773.
* Sphinganine 1-phosphate => Ethanolamine phosphate. Sphinganine 1-phosphate <=> Ethanolamine phosphate + Hexadecanal (R02464, EC 4.1.2.27). Catalysed by sphinganine-1-phosphate aldolase: DPL1.
* Sphinganine => Phytosphingosine. Sphinganine + 2 Ferrocytochrome b5 + Oxygen + 2 H+ <=> Phytosphingosine + 2 Ferricytochrome b5 + H2O (R06525, EC 1.14.18.5). Catalysed by sphinganine C4-monooxygenase: SBH1 (114173611), 114192168.
* Phytoceramide => Phytosphingosine. Phytoceramide + H2O <=> Fatty acid + Phytosphingosine (R06528, EC 3.5.1.23). Catalysed by neutral ceramidase: 114186833, 114187870, 114194394.
* Dihydroceramide => Phytoceramide. Dihydroceramide + 2 Ferrocytochrome b5 + Oxygen + 2 H+ <=> Phytoceramide + 2 Ferricytochrome b5 + H2O (R06526, EC 1.14.18.5). Catalysed by sphinganine C4-monooxygenase: SBH1, 114192168.
* N-Acylsphingosine => Ceramide 1-phosphate. ATP + N-Acylsphingosine <=> ADP + Ceramide 1-phosphate (R01495, EC 2.7.1.138). Catalysed by ceramide kinase: ACD5 (114184672).
* Digalactosylceramide => Galactosylceramide. Digalactosylceramide + H2O <=> Galactosylceramide + D-Galactose (R04019, EC 3.2.1.22). Catalysed by alpha-galactosidase: 114164233, 114180361, 114183116.
* Sphingosine => N-Acylsphingosine. Acyl-CoA + Sphingosine <=> CoA + N-Acylsphingosine (R01496, EC 2.3.1.291, 2.3.1.297). Catalysed by very-long-chain ceramide synthase: 114178984; ceramide synthase: LOH2.
* Glucosylceramide => N-Acylsphingosine. Glucosylceramide + H2O <=> D-Glucose + N-Acylsphingosine (R01498, EC 3.2.1.45). Catalysed by non-lysosomal glucosylceramidase: 114178471, 114191938.
* Lactosylceramide => Glucosylceramide. Lactosylceramide + H2O <=> Glucosylceramide + D-Galactose (R03355, EC 3.2.1.23). Catalysed by beta-galactosidase: 114169136; beta-galactosidase: BGAL17 (114185199).
* Gangliotriaosylceramide-II3 sulfate => Lactosylceramide sulfate. Gangliotriaosylceramide-II3 sulfate + H2O <=> Lactosylceramide sulfate + N-Acetyl-D-galactosamine (R12963, EC 3.2.1.52). Catalysed by hexosaminidase: 114163913, HEXO1 (114185204), 114192397, 114194795.
* Globoside => alpha-D-Galactosyl-(1->4)-beta-D-galactosyl-(1->4)-beta-D-glucosyl-(1<->1)-ceramide. alpha-D-Galactosyl-(1->4)-beta-D-galactosyl-(1->4)-beta-D-glucosyl-(1<->1)-ceramide + N-Acetyl-D-galactosamine <=> Globoside + H2O (R04184, EC 3.2.1.52). Catalysed by hexosaminidase: 114163913, HEXO1, 114192397, 114194795.
* alpha-D-Galactosyl-(1->4)-beta-D-galactosyl-(1->4)-beta-D-glucosyl-(1<->1)-ceramide => Lactosylceramide. alpha-D-Galactosyl-(1->4)-beta-D-galactosyl-(1->4)-beta-D-glucosyl-(1<->1)-ceramide + H2O <=> D-Galactose + Lactosylceramide (R03618, EC 3.2.1.22). Catalysed by alpha-galactosidase: 114164233, 114180361, 114183116.
* D-Galactosyl-N-acetyl-D-galactosaminyl-(N-acetylneuraminyl)-D-galactosyl-D-glucosylceramide => N-Acetyl-D-galactosaminyl-(N-acetylneuraminyl)-D-galactosyl-D-glucosylceramide. D-Galactosyl-N-acetyl-D-galactosaminyl-(N-acetylneuraminyl)-D-galactosyl-D-glucosylceramide + H2O <=> N-Acetyl-D-galactosaminyl-(N-acetylneuraminyl)-D-galactosyl-D-glucosylceramide + D-Galactose (R04633, EC 3.2.1.23). Catalysed by beta-galactosidase: BGAL17.
* N-Acetyl-D-galactosaminyl-(N-acetylneuraminyl)-D-galactosyl-D-glucosylceramide => GM3. N-Acetyl-D-galactosaminyl-(N-acetylneuraminyl)-D-galactosyl-D-glucosylceramide + H2O <=> GM3 + N-Acetyl-D-galactosamine (R04586, EC 3.2.1.52). Catalysed by hexosaminidase: 114163913, HEXO1, 114192397, 114194795.
* GA1 => GA2. GA1 + H2O <=> GA2 + D-Galactose (R05112, EC 3.2.1.23). Catalysed by beta-galactosidase: BGAL17.
* GA2 => Lactosylceramide. GA2 + H2O <=> Lactosylceramide + N-Acetyl-D-galactosamine (R03492, EC 3.2.1.52). Catalysed by hexosaminidase: 114163913, HEXO1, 114192397, 114194795.
* D-Glucosylsphingosine => Sphingosine. D-Glucosylsphingosine + H2O <=> D-Glucose + Sphingosine (R13178, EC 3.2.1.45). Catalysed by non-lysosomal glucosylceramidase: 114178471, 114191938.

## Other genes on the map
* 114166284: prosaposin-like [K12382]
* 114183600: LOW QUALITY PROTEIN: prosaposin-like [K12382]

## Modules complete in this genome
* Sphingosine biosynthesis (M00099)
* Sphingosine degradation (M00100)
* Ceramide biosynthesis (M00094)
